Biotin biosynthesis in Saccharopolyspora gloriosae

Class: Cofactor biosynthesis. Proteins placed by automatic annotation (unreviewed entries).

Sub-pathway: 7,8-diaminononanoate from 8-amino-7-oxononanoate (SAM route)
Step 1 of 1: adenosylmethionine--8-amino-7-oxononanoate transaminase (EC 2.6.1.62). Genes: bioA (BJ969_002050, A0A840NIG4)
  (8S)-8-amino-7-oxononanoate + S-adenosyl-L-methionine = S-adenosyl-4-methylsulfanyl-2-oxobutanoate + (7R,8S)-7,8-diammoniononanoate [RHEA:16861]

Sub-pathway: biotin from 7,8-diaminononanoate
Step 1 of 2: dethiobiotin synthase (EC 6.3.3.3). Genes: bioD (BJ969_002052, A0A840NBI6)
  (7R,8S)-7,8-diammoniononanoate + CO2 + ATP = (4R,5S)-dethiobiotin + ADP + phosphate + 3 H(+) [RHEA:15805]
Step 2 of 2: biotin synthase (EC 2.8.1.6). Genes: bioB (BJ969_002049, A0A840NDD3)
  (4R,5S)-dethiobiotin + (sulfur carrier)-SH + 2 reduced [2Fe-2S]-[ferredoxin] + 2 S-adenosyl-L-methionine = (sulfur carrier)-H + biotin + 2 5'-deoxyadenosine + 2 L-methionine + 2 oxidized [2Fe-2S]-[ferredoxin] [RHEA:22060]
